Protoporphyrin-IX biosynthesis in Trichormus variabilis SAG 1403-4b

Class: Porphyrin-containing compound metabolism. Proteins placed by automatic annotation (unreviewed entries).

Sub-pathway: 5-aminolevulinate from L-glutamyl-tRNA(Glu)
Step 1 of 2: glutamyl-tRNA reductase (EC 1.2.1.70). Genes: hemA (DSM107003_01130, A0A433V096)
  (S)-4-amino-5-oxopentanoate + tRNA(Glu) + NADP(+) = L-glutamyl-tRNA(Glu) + NADPH + H(+) [RHEA:12344]
Step 2 of 2: glutamate-1-semialdehyde 2,1-aminomutase (EC 5.4.3.8). Genes: hemL (DSM107003_51310, A0A433UEQ6)
  (S)-4-amino-5-oxopentanoate = 5-aminolevulinate [RHEA:14265]

Sub-pathway: coproporphyrinogen-III from 5-aminolevulinate
Step 1 of 4: porphobilinogen synthase (EC 4.2.1.24). Genes: hemB (DSM107003_32680, A0A433UMK3)
  2 5-aminolevulinate = porphobilinogen + 2 H2O + H(+) [RHEA:24064]
Step 3 of 4: uroporphyrinogen-III synthase (EC 4.2.1.75). Genes: DSM107003_39850 (A0A3S1CKN7)
  hydroxymethylbilane = uroporphyrinogen III + H2O [RHEA:18965]
Step 4 of 4: uroporphyrinogen decarboxylase (EC 4.1.1.37). Genes: hemE (DSM107003_15110, A0A3S1ADI3)
  uroporphyrinogen III + 4 H(+) = coproporphyrinogen III + 4 CO2 [RHEA:19865]

Sub-pathway: protoporphyrinogen-IX from coproporphyrinogen-III (AdoMet route)
Step 1 of 1: coproporphyrinogen dehydrogenase (EC 1.3.98.3). Genes: hemN1 (DSM107003_26170, A0A433UQ37)
  coproporphyrinogen III + 2 S-adenosyl-L-methionine = protoporphyrinogen IX + 2 5'-deoxyadenosine + 2 L-methionine + 2 CO2 [RHEA:15425]

Sub-pathway: protoporphyrinogen-IX from coproporphyrinogen-III (O2 route)
Step 1 of 1: coproporphyrinogen oxidase (EC 1.3.3.3). Genes: hemF (DSM107003_07740, A0A433UY22)
  coproporphyrinogen III + O2 + 2 H(+) = protoporphyrinogen IX + 2 CO2 + 2 H2O [RHEA:18257]

Sub-pathway: protoporphyrin-IX from protoporphyrinogen-IX
Step 1 of 1. Genes: DSM107003_28540 (A0A3S1C2T7)
  protoporphyrinogen IX + 3 A = protoporphyrin IX + 3 AH2 [RHEA:62000]
